# Toluene degradation - Bordetella bronchialis
KEGG pathway bbro00623
Organism: Bordetella bronchialis (Prokaryotes > Bacteria > Betaproteobacteria > Bordetella)
Genes are placed on KEGG's reference pathway by orthology. The organism may not use every step.
Class: Metabolism > Xenobiotics biodegradation and metabolism

[Reactions]
  3-Chloro-2-methyldienelactone => 3-Chloro-2-methylmaleylacetate. 3-Chloro-2-methyldienelactone + H2O <=> 3-Chloro-2-methylmaleylacetate (R09220, EC 3.1.1.45). Catalysed by carboxymethylenebutenolidase: BAU06_17305, BAU06_21755.
  2-Chloro-5-methyl-cis-dienelactone => 2-Chloro-5-methylmaleylacetate. 2-Chloro-5-methyl-cis-dienelactone + H2O <=> 2-Chloro-5-methylmaleylacetate (R09222, EC 3.1.1.45). Catalysed by carboxymethylenebutenolidase: BAU06_17305, BAU06_21755.
